Pathway: Terpenoid backbone biosynthesis - Rickettsia bellii RML369-C
KEGG pathway rbe00900
Organism: Rickettsia bellii RML369-C (Prokaryotes > Bacteria > Alphaproteobacteria > Rickettsia)
Genes are placed on KEGG's reference pathway by orthology. The organism may not use every step.
Class: Metabolism > Metabolism of terpenoids and polyketides

Terpenoids, also known as isoprenoids, are a large class of natural products consisting of isoprene (C5) units. There are two biosynthetic pathways, the mevalonate pathway and the non-mevalonate pathway or the MEP/DOXP pathway, for the terpenoid building blocks: isopentenyl diphosphate (IPP) and dimethylallyl diphosphate (DMAPP). The action of prenyltransferases then generates higher-order building blocks: geranyl diphosphate (GPP), farsenyl diphosphate (FPP), and geranylgeranyl diphosphate (GGPP), which are the precursors of monoterpenoids (C10), sesquiterpenoids (C15), and diterpenoids (C20), respectively. Condensation of these building blocks gives rise to the precursors of sterols (C30) and carotenoids (C40). The MEP/DOXP pathway is absent in higher animals and fungi, but in green plants the MEP/DOXP and mevalonate pathways co-exist in separate cellular compartments. The MEP/DOXP pathway, operating in the plastids, is responsible for the formation of essential oil monoterpenes and linalyl acetate, some sesquiterpenes, diterpenes, and carotenoids and phytol. The mevalonate pathway, operating in the cytosol, gives rise to triterpenes, sterols, and most sesquiterpenes.

## Reactions
  Acetyl-CoA <=> Acetoacetyl-CoA. 2 Acetyl-CoA <=> CoA + Acetoacetyl-CoA (R00238, EC 2.3.1.9). Catalysed by acetyl-CoA C-acetyltransferase: paaJ (RBE_0139).
  trans-Anhydromevalonate 5-phosphate => Isopentenyl phosphate. trans-Anhydromevalonate 5-phosphate <=> Isopentenyl phosphate + CO2 (R12895, EC 4.1.1.126). Catalysed by flavin prenyltransferase: ubiX (RBE_0926).
  Isopentenyl diphosphate <=> Dimethylallyl diphosphate (R01123, EC 5.3.3.2). Catalysed by isopentenyl-diphosphate Delta-isomerase: fni (RBE_0731).
  trans,trans-Farnesyl diphosphate => di-trans,poly-cis-Undecaprenyl diphosphate. trans,trans-Farnesyl diphosphate + 8 Isopentenyl diphosphate <=> di-trans,poly-cis-Undecaprenyl diphosphate + 8 Diphosphate (R06447, EC 2.5.1.31). Catalysed by undecaprenyl diphosphate synthase: uppS (RBE_0745).
  trans,trans-Farnesyl diphosphate => all-trans-Octaprenyl diphosphate. trans,trans-Farnesyl diphosphate + 5 Isopentenyl diphosphate <=> all-trans-Octaprenyl diphosphate + 5 Diphosphate (R09248, EC 2.5.1.90). Catalysed by octaprenyl-diphosphate synthase: ispB (RBE_0717).
